Organism: Helianthus annuus
Source: MapMan bin assignment (PLAZA 5.0)

Genes assigned to this bin (1):
- HanXRQChr04g0119071

MapMan bin: Cell cycle organisation > cytokinesis > cell-plate formation > cell plate maturation factor (AIR9)
Identifier: 13.4.2.5
Parent bin: Cell cycle organisation > cytokinesis > cell-plate formation
